Methylglyoxal degradation in Achromobacter animicus

Class: Secondary metabolite metabolism. Proteins placed by automatic annotation (unreviewed entries).

Sub-pathway: (R)-lactate from methylglyoxal
Step 1 of 2: lactoylglutathione lyase (EC 4.4.1.5). Genes: gloA (LMG26690_02434, A0A6S6ZU80)
  (R)-S-lactoylglutathione = methylglyoxal + glutathione [RHEA:19069]
Step 2 of 2: hydroxyacylglutathione hydrolase (EC 3.1.2.6). Genes: gloB (LMG26690_04772, A0A6S7AJN2)
  an S-(2-hydroxyacyl)glutathione + H2O = a 2-hydroxy carboxylate + glutathione + H(+) [RHEA:21864]
